Cell Envelope Biosynthesis in Bizionia echini DSM 23925
Subsystem of EMBL GEMs Bizionia echini DSM 23925, a genome-scale metabolic model of Bizionia echini DSM 23925. It holds 110 reactions and 34 genes.
The model file names no subsystems; reactions are grouped by the subsystem or pathway that their identifiers have in BiGG, VMH, KEGG or MetaCyc, so a group may be only a fragment of its pathway.

1. 3-oxoacyl-[acyl-carrier-protein] reductase (n-C4:0), EC 1.1.1.100
   Acetoacetyl-ACP + H+ + Nicotinamide adenine dinucleotide phosphate - reduced <-> (3R)-3-Hydroxyacyl-[acyl-carrier protein] + Nicotinamide adenine dinucleotide phosphate  (cytosol)
   Genes: WP_092206384.1 or WP_092207187.1 or WP_092207242.1 or WP_092208342.1

2. 3-hydroxyacyl-[acyl-carrier-protein] dehydratase (n-C4:0), EC 4.2.1.58
   (3R)-3-Hydroxyacyl-[acyl-carrier protein] -> But-2-enoyl-[acyl-carrier protein] + H2O  (cytosol)
   Genes: WP_092206412.1

3. Enoyl-[acyl-carrier-protein] reductase (NADH) (n-C4:0), EC 2.3.1.-
   But-2-enoyl-[acyl-carrier protein] + H+ + Nicotinamide adenine dinucleotide - reduced -> Butyryl-ACP (n-C4:0ACP) + Nicotinamide adenine dinucleotide  (cytosol)
   Genes: WP_092208277.1 or WP_092209729.1

4. 3-oxoacyl-[acyl-carrier-protein] synthase (n-C6:0), EC 2.3.1.86
   Butyryl-ACP (n-C4:0ACP) + H+ + Malonyl-[acyl-carrier protein] -> 3-Oxohexanoyl-[acyl-carrier protein] + Acyl carrier protein + CO2  (cytosol)
   Genes: WP_092206295.1 or WP_092206368.1 or WP_092206781.1 or WP_092209672.1

5. 3-oxoacyl-[acyl-carrier-protein] reductase (n-C6:0), EC 2.3.1.86
   3-Oxohexanoyl-[acyl-carrier protein] + H+ + Nicotinamide adenine dinucleotide phosphate - reduced <-> (R)-3-Hydroxyhexanoyl-[acyl-carrier protein] + Nicotinamide adenine dinucleotide phosphate  (cytosol)
   Genes: WP_092206384.1 or WP_092207187.1 or WP_092207242.1 or WP_092208342.1

6. 3-hydroxyacyl-[acyl-carrier-protein] dehydratase (n-C6:0), EC 4.2.1.59
   (R)-3-Hydroxyhexanoyl-[acyl-carrier protein] -> H2O + Trans-Hex-2-enoyl-[acyl-carrier protein]  (cytosol)
   Genes: WP_092206412.1

7. Enoyl-[acyl-carrier-protein] reductase (NADH) (n-C6:0), EC 2.3.1.-
   H+ + Nicotinamide adenine dinucleotide - reduced + Trans-Hex-2-enoyl-[acyl-carrier protein] -> Hexanoyl-ACP (n-C6:0ACP) + Nicotinamide adenine dinucleotide  (cytosol)
   Genes: WP_092208277.1 or WP_092209729.1

8. 3-oxoacyl-[acyl-carrier-protein] synthase (n-C8:0), EC 2.3.1.86
   H+ + Hexanoyl-ACP (n-C6:0ACP) + Malonyl-[acyl-carrier protein] -> 3-Oxooctanoyl-[acyl-carrier protein] + Acyl carrier protein + CO2  (cytosol)
   Genes: WP_092206295.1 or WP_092206368.1 or WP_092206781.1 or WP_092209672.1

9. 3-oxoacyl-[acyl-carrier-protein] reductase (n-C8:0), EC 2.3.1.86
   3-Oxooctanoyl-[acyl-carrier protein] + H+ + Nicotinamide adenine dinucleotide phosphate - reduced <-> (R)-3-Hydroxyoctanoyl-[acyl-carrier protein] + Nicotinamide adenine dinucleotide phosphate  (cytosol)
   Genes: WP_092206384.1 or WP_092207187.1 or WP_092207242.1 or WP_092208342.1

10. 3-hydroxyacyl-[acyl-carrier-protein] dehydratase (n-C8:0), EC 4.2.1.59
   (R)-3-Hydroxyoctanoyl-[acyl-carrier protein] -> H2O + Trans-Oct-2-enoyl-[acyl-carrier protein]  (cytosol)
   Genes: WP_092206412.1

11. Enoyl-[acyl-carrier-protein] reductase (NADH) (n-C8:0), EC 2.3.1.-
   H+ + Nicotinamide adenine dinucleotide - reduced + Trans-Oct-2-enoyl-[acyl-carrier protein] -> Nicotinamide adenine dinucleotide + Octanoyl-ACP (n-C8:0ACP)  (cytosol)
   Genes: WP_092208277.1 or WP_092209729.1

12. 3-oxoacyl-[acyl-carrier-protein] synthase (n-C10:0), EC 2.3.1.86
   H+ + Malonyl-[acyl-carrier protein] + Octanoyl-ACP (n-C8:0ACP) -> 3-Oxodecanoyl-[acyl-carrier protein] + Acyl carrier protein + CO2  (cytosol)
   Genes: WP_092206295.1 or WP_092206368.1 or WP_092206781.1 or WP_092209672.1

13. 3-oxoacyl-[acyl-carrier-protein] reductase (n-C10:0), EC 2.3.1.86
   3-Oxodecanoyl-[acyl-carrier protein] + H+ + Nicotinamide adenine dinucleotide phosphate - reduced <-> (R)-3-Hydroxydecanoyl-[acyl-carrier protein] + Nicotinamide adenine dinucleotide phosphate  (cytosol)
   Genes: WP_092206384.1 or WP_092207187.1 or WP_092207242.1 or WP_092208342.1

14. 3-hydroxyacyl-[acyl-carrier-protein] dehydratase (n-C10:0), EC 4.2.1.59
   (R)-3-Hydroxydecanoyl-[acyl-carrier protein] -> H2O + Trans-Dec-2-enoyl-[acyl-carrier protein]  (cytosol)
   Genes: WP_092206412.1

15. Enoyl-[acyl-carrier-protein] reductase (NADH) (n-C10:0), EC 2.3.1.-
   H+ + Nicotinamide adenine dinucleotide - reduced + Trans-Dec-2-enoyl-[acyl-carrier protein] -> Decanoyl-ACP (n-C10:0ACP) + Nicotinamide adenine dinucleotide  (cytosol)
   Genes: WP_092208277.1 or WP_092209729.1

16. 3-oxoacyl-[acyl-carrier-protein] synthase (n-C12:0), EC 2.3.1.86
   Decanoyl-ACP (n-C10:0ACP) + H+ + Malonyl-[acyl-carrier protein] -> 3-Oxododecanoyl-[acyl-carrier protein] + Acyl carrier protein + CO2  (cytosol)
   Genes: WP_092206295.1 or WP_092206368.1 or WP_092206781.1 or WP_092209672.1

17. 3-oxoacyl-[acyl-carrier-protein] reductase (n-C12:0), EC 2.3.1.86
   3-Oxododecanoyl-[acyl-carrier protein] + H+ + Nicotinamide adenine dinucleotide phosphate - reduced <-> (R)-3-Hydroxydodecanoyl-[acyl-carrier protein] + Nicotinamide adenine dinucleotide phosphate  (cytosol)
   Genes: WP_092206384.1 or WP_092207187.1 or WP_092207242.1 or WP_092208342.1

18. 3-hydroxyacyl-[acyl-carrier-protein] dehydratase (n-C12:0), EC 4.2.1.59
   (R)-3-Hydroxydodecanoyl-[acyl-carrier protein] -> H2O + Trans-Dodec-2-enoyl-[acyl-carrier protein]  (cytosol)
   Genes: WP_092206412.1

19. Enoyl-[acyl-carrier-protein] reductase (NADH) (n-C12:0), EC 2.3.1.-
   H+ + Nicotinamide adenine dinucleotide - reduced + Trans-Dodec-2-enoyl-[acyl-carrier protein] -> Dodecanoyl-ACP (n-C12:0ACP) + Nicotinamide adenine dinucleotide  (cytosol)
   Genes: WP_092208277.1 or WP_092209729.1

20. 3-oxoacyl-[acyl-carrier-protein] synthase (n-C14:0), EC 2.3.1.86
   Dodecanoyl-ACP (n-C12:0ACP) + H+ + Malonyl-[acyl-carrier protein] -> 3-Oxotetradecanoyl-[acyl-carrier protein] + Acyl carrier protein + CO2  (cytosol)
   Genes: WP_092206295.1 or WP_092206368.1 or WP_092206781.1 or WP_092209672.1

21. 3-oxoacyl-[acyl-carrier-protein] reductase (n-C14:0), EC 2.3.1.86
   3-Oxotetradecanoyl-[acyl-carrier protein] + H+ + Nicotinamide adenine dinucleotide phosphate - reduced <-> (R)-3-Hydroxytetradecanoyl-[acyl-carrier protein] + Nicotinamide adenine dinucleotide phosphate  (cytosol)
   Genes: WP_092206384.1 or WP_092207187.1 or WP_092207242.1 or WP_092208342.1

22. 3-hydroxyacyl-[acyl-carrier-protein] dehydratase (n-C14:0), EC 4.2.1.59
   (R)-3-Hydroxytetradecanoyl-[acyl-carrier protein] -> H2O + Trans-Tetradec-2-enoyl-[acyl-carrier protein]  (cytosol)
   Genes: WP_092206412.1

23. Enoyl-[acyl-carrier-protein] reductase (NADH) (n-C14:0), EC 2.3.1.-
   H+ + Nicotinamide adenine dinucleotide - reduced + Trans-Tetradec-2-enoyl-[acyl-carrier protein] -> Myristoyl-ACP (n-C14:0ACP) + Nicotinamide adenine dinucleotide  (cytosol)
   Genes: WP_092208277.1 or WP_092209729.1

24. 3-oxoacyl-[acyl-carrier-protein] synthase (n-C16:0), EC 2.3.1.86
   H+ + Malonyl-[acyl-carrier protein] + Myristoyl-ACP (n-C14:0ACP) -> 3-Oxohexadecanoyl-[acyl-carrier protein] + Acyl carrier protein + CO2  (cytosol)
   Genes: WP_092206295.1 or WP_092206368.1 or WP_092206781.1 or WP_092209672.1

25. 3-oxoacyl-[acyl-carrier-protein] reductase (n-C16:0), EC 2.3.1.86
   3-Oxohexadecanoyl-[acyl-carrier protein] + H+ + Nicotinamide adenine dinucleotide phosphate - reduced <-> R-3-hydroxypalmitoyl-[acyl-carrier protein] + Nicotinamide adenine dinucleotide phosphate  (cytosol)
   Genes: WP_092206384.1 or WP_092207187.1 or WP_092207242.1 or WP_092208342.1

26. 3-hydroxyacyl-[acyl-carrier-protein] dehydratase (n-C16:0), EC 4.2.1.59
   R-3-hydroxypalmitoyl-[acyl-carrier protein] -> H2O + Trans-Hexadec-2-enoyl-[acyl-carrier protein]  (cytosol)
   Genes: WP_092206412.1

27. Enoyl-[acyl-carrier-protein] reductase (NADH) (n-C16:0), EC 1.3.1.9
   H+ + Nicotinamide adenine dinucleotide - reduced + Trans-Hexadec-2-enoyl-[acyl-carrier protein] -> Nicotinamide adenine dinucleotide + Palmitoyl-ACP (n-C16:0ACP)  (cytosol)
   Genes: WP_092208277.1 or WP_092209729.1

28. 3-oxoacyl-[acyl-carrier-protein] synthase (n-C18:0), EC 2.3.1.41
   H+ + Malonyl-[acyl-carrier protein] + Palmitoyl-ACP (n-C16:0ACP) -> 3-Oxooctadecanoyl-[acyl-carrier protein] + Acyl carrier protein + CO2  (cytosol)
   Genes: WP_092206295.1 or WP_092206368.1 or WP_092206781.1 or WP_092209672.1

29. 3-oxoacyl-[acyl-carrier-protein] reductase (n-C18:0), EC 1.1.1.100
   3-Oxooctadecanoyl-[acyl-carrier protein] + H+ + Nicotinamide adenine dinucleotide phosphate - reduced <-> (R)-3-Hydroxyoctadecanoyl-[acyl-carrier protein] + Nicotinamide adenine dinucleotide phosphate  (cytosol)
   Genes: WP_092206384.1 or WP_092207187.1 or WP_092207242.1 or WP_092208342.1

30. 3-hydroxyacyl-[acyl-carrier-protein] dehydratase (n-C18:0), EC 4.2.1.61
   (R)-3-Hydroxyoctadecanoyl-[acyl-carrier protein] -> H2O + Trans-octadec-2-enoyl-[acyl-carrier protein]  (cytosol)
   Genes: WP_092206412.1

31. Enoyl-[acyl-carrier-protein] reductase (NADH) (n-C18:0), EC 1.3.1.9
   H+ + Nicotinamide adenine dinucleotide - reduced + Trans-octadec-2-enoyl-[acyl-carrier protein] -> Nicotinamide adenine dinucleotide + Octadecanoyl-ACP (n-C18:0ACP)  (cytosol)
   Genes: WP_092208277.1 or WP_092209729.1

32. Enoyl-[acyl-carrier-protein] reductase (NADPH) (n-C18:0), EC 1.3.1.10
   H+ + Nicotinamide adenine dinucleotide phosphate - reduced + Trans-octadec-2-enoyl-[acyl-carrier protein] -> Nicotinamide adenine dinucleotide phosphate + Octadecanoyl-ACP (n-C18:0ACP)  (cytosol)
   Genes: WP_092208277.1

33. Acyl-[acyl-carrier-protein] synthetase (n-C14:0), EC 6.2.1.20
   Acyl carrier protein + ATP + Tetradecanoate (n-C14:0) -> AMP + Myristoyl-ACP (n-C14:0ACP) + Diphosphate  (cytosol)

34. Fatty-acyl-ACP hydrolase, EC 3.1.2.14
   H2O + Myristoyl-ACP (n-C14:0ACP) -> Acyl carrier protein + H+ + Tetradecanoate (n-C14:0)  (cytosol)
   Genes: WP_092208402.1

35. Acyl-[acyl-carrier-protein] synthetase  (n-C14:1), EC 6.2.1.20
   Acyl carrier protein + ATP + Tetradecenoate (n-C14:1) -> AMP + Diphosphate + Cis-tetradec-7-enoyl-[acyl-carrier protein] (n-C14:1)  (cytosol)

36. 3-oxoacyl-[acyl-carrier-protein] synthase (n-C16:1), EC 2.3.1.41
   H+ + Malonyl-[acyl-carrier protein] + Cis-tetradec-7-enoyl-[acyl-carrier protein] (n-C14:1) -> 3-oxo-cis-palm-9-eoyl-[acyl-carrier protein] + Acyl carrier protein + CO2  (cytosol)
   Genes: WP_092206295.1 or WP_092206368.1 or WP_092206781.1 or WP_092209672.1

37. 3-oxoacyl-[acyl-carrier-protein] reductase (n-C16:1), EC 1.1.1.100
   3-oxo-cis-palm-9-eoyl-[acyl-carrier protein] + H+ + Nicotinamide adenine dinucleotide phosphate - reduced -> (R)-3-hydroxy-cis-palm-9-eoyl-[acyl-carrier protein] + Nicotinamide adenine dinucleotide phosphate  (cytosol)
   Genes: WP_092206384.1 or WP_092207187.1 or WP_092207242.1 or WP_092208342.1

38. 3-hydroxyacyl-[acyl-carrier-protein] dehydratase (n-C16:1), EC 4.2.1.61
   (R)-3-hydroxy-cis-palm-9-eoyl-[acyl-carrier protein] -> H2O + Trans-3-cis-9-palmitoleoyl-[acyl-carrier protein]  (cytosol)
   Genes: WP_092206412.1

39. Enoyl-[acyl-carrier-protein] reductase (NADH) (n-C16:1), EC 1.3.1.9
   H+ + Nicotinamide adenine dinucleotide - reduced + Trans-3-cis-9-palmitoleoyl-[acyl-carrier protein] -> Cis-hexadec-9-enoyl-[acyl-carrier protein] (n-C16:1) + Nicotinamide adenine dinucleotide  (cytosol)
   Genes: WP_092208277.1 or WP_092209729.1

40. 3-oxoacyl-[acyl-carrier-protein] synthase (n-C18:1), EC 2.3.1.179
   H+ + Cis-hexadec-9-enoyl-[acyl-carrier protein] (n-C16:1) + Malonyl-[acyl-carrier protein] -> 3-oxo-cis-vacc-11-enoyl-[acyl-carrier protein] + Acyl carrier protein + CO2  (cytosol)
   Genes: WP_092206295.1 or WP_092206368.1 or WP_092206781.1 or WP_092209672.1

41. 3-oxoacyl-[acyl-carrier-protein] reductase (n-C18:1), EC 1.1.1.100
   3-oxo-cis-vacc-11-enoyl-[acyl-carrier protein] + H+ + Nicotinamide adenine dinucleotide phosphate - reduced -> (R)-3-hydroxy-cis-vacc-11-enoyl-[acyl-carrier protein] + Nicotinamide adenine dinucleotide phosphate  (cytosol)
   Genes: WP_092206384.1 or WP_092207187.1 or WP_092207242.1 or WP_092208342.1

42. 3-hydroxyacyl-[acyl-carrier-protein] dehydratase (n-C18:1), EC 4.2.1.61
   (R)-3-hydroxy-cis-vacc-11-enoyl-[acyl-carrier protein] -> H2O + Trans-3-cis-11-vacceoyl-[acyl-carrier protein]  (cytosol)
   Genes: WP_092206412.1

43. Enoyl-[acyl-carrier-protein] reductase (NADH) (n-C18:1), EC 1.3.1.9
   H+ + Nicotinamide adenine dinucleotide - reduced + Trans-3-cis-11-vacceoyl-[acyl-carrier protein] -> Nicotinamide adenine dinucleotide + Cis-octadec-11-enoyl-[acyl-carrier protein] (n-C18:1)  (cytosol)
   Genes: WP_092208277.1 or WP_092209729.1

44. Enoyl-[acyl-carrier-protein] reductase (NADPH) (n-C18:1), EC 1.3.1.10
   H+ + Nicotinamide adenine dinucleotide phosphate - reduced + Trans-3-cis-11-vacceoyl-[acyl-carrier protein] -> Nicotinamide adenine dinucleotide phosphate + Cis-octadec-11-enoyl-[acyl-carrier protein] (n-C18:1)  (cytosol)
   Genes: WP_092208277.1

45. Acyl-[acyl-carrier-protein] synthetase  (n-C16:1)
   Acyl carrier protein + ATP + Hexadecenoate (n-C16:1) -> AMP + Cis-hexadec-9-enoyl-[acyl-carrier protein] (n-C16:1) + Diphosphate  (cytosol)

46. Fatty-acyl-ACP hydrolase, EC 3.1.2.14
   H2O + Cis-hexadec-9-enoyl-[acyl-carrier protein] (n-C16:1) -> Acyl carrier protein + H+ + Hexadecenoate (n-C16:1)  (cytosol)
   Genes: WP_092208402.1

47. Acyl-[acyl-carrier-protein] synthetase  (n-C18:1)
   Acyl carrier protein + ATP + Octadecenoate (n-C18:1) -> AMP + Cis-octadec-11-enoyl-[acyl-carrier protein] (n-C18:1) + Diphosphate  (cytosol)

48. Acyl-[acyl-carrier-protein] synthetase  (n-C18:0), EC 6.2.1.20
   Acyl carrier protein + ATP + Octadecanoate (n-C18:0) -> AMP + Octadecanoyl-ACP (n-C18:0ACP) + Diphosphate  (cytosol)

49. Acyl-[acyl-carrier-protein] synthetase  (n-C12:0), EC 6.2.1.
   Acyl carrier protein + ATP + Dodecanoate (n-C12:0) -> AMP + Dodecanoyl-ACP (n-C12:0ACP) + Diphosphate  (cytosol)

50. Fatty-acyl-ACP hydrolase, EC 3.1.2.21
   Dodecanoyl-ACP (n-C12:0ACP) + H2O -> Acyl carrier protein + Dodecanoate (n-C12:0) + H+  (cytosol)
   Genes: WP_092208402.1

51. Acyl-[acyl-carrier-protein] synthetase  (n-C10:0), EC 6.2.1.20
   Acyl carrier protein + ATP + Decanoate (n-C10:0) -> AMP + Decanoyl-ACP (n-C10:0ACP) + Diphosphate  (cytosol)

52. Fatty-acyl-ACP hydrolase, EC 3.1.2.21
   Decanoyl-ACP (n-C10:0ACP) + H2O -> Acyl carrier protein + Decanoate (n-C10:0) + H+  (cytosol)
   Genes: WP_092208402.1

53. Enoyl-[acyl-carrier-protein] reductase (NADPH) (n-C16:1), EC 1.3.1.10
   H+ + Nicotinamide adenine dinucleotide phosphate - reduced + Trans-3-cis-9-palmitoleoyl-[acyl-carrier protein] -> Cis-hexadec-9-enoyl-[acyl-carrier protein] (n-C16:1) + Nicotinamide adenine dinucleotide phosphate  (cytosol)
   Genes: WP_092208277.1

54. Fatty-acyl-ACP hydrolase, EC 3.1.2.14
   H2O + Cis-tetradec-7-enoyl-[acyl-carrier protein] (n-C14:1) -> Acyl carrier protein + H+ + Tetradecenoate (n-C14:1)  (cytosol)
   Genes: WP_092208402.1

55. Fatty-acyl-ACP hydrolase, EC 3.1.2.14
   H2O + Palmitoyl-ACP (n-C16:0ACP) -> Acyl carrier protein + H+ + Hexadecanoate (n-C16:0)  (cytosol)
   Genes: WP_092208402.1

56. Enoyl-[acyl-carrier-protein] reductase (NADPH) (n-C16:0), EC 1.3.1.10
   H+ + Nicotinamide adenine dinucleotide phosphate - reduced + Trans-Hexadec-2-enoyl-[acyl-carrier protein] -> Nicotinamide adenine dinucleotide phosphate + Palmitoyl-ACP (n-C16:0ACP)  (cytosol)
   Genes: WP_092208277.1

57. Enoyl-[acyl-carrier-protein] reductase (NADPH) (n-C14:0), EC 2.3.1.86
   H+ + Nicotinamide adenine dinucleotide phosphate - reduced + Trans-Tetradec-2-enoyl-[acyl-carrier protein] -> Myristoyl-ACP (n-C14:0ACP) + Nicotinamide adenine dinucleotide phosphate  (cytosol)
   Genes: WP_092208277.1

58. Enoyl-[acyl-carrier-protein] reductase (NADPH) (n-C12:0), EC 2.3.1.86
   H+ + Nicotinamide adenine dinucleotide phosphate - reduced + Trans-Dodec-2-enoyl-[acyl-carrier protein] -> Dodecanoyl-ACP (n-C12:0ACP) + Nicotinamide adenine dinucleotide phosphate  (cytosol)
   Genes: WP_092208277.1

59. Enoyl-[acyl-carrier-protein] reductase (NADPH) (n-C10:0), EC 2.3.1.86
   H+ + Nicotinamide adenine dinucleotide phosphate - reduced + Trans-Dec-2-enoyl-[acyl-carrier protein] -> Decanoyl-ACP (n-C10:0ACP) + Nicotinamide adenine dinucleotide phosphate  (cytosol)
   Genes: WP_092208277.1

60. Trans-2-decenoyl-ACP isomerase
   Trans-Dec-2-enoyl-[acyl-carrier protein] <-> Cis-dec-3-enoyl-[acyl-carrier protein] (n-C10:1)  (cytosol)
   Genes: WP_092206412.1

61. 3-oxoacyl-[acyl-carrier-protein] synthase (n-C12:1), EC 2.3.1.41
   Cis-dec-3-enoyl-[acyl-carrier protein] (n-C10:1) + H+ + Malonyl-[acyl-carrier protein] -> 3-oxo-cis-dodec-5-enoyl-[acyl-carrier protein] + Acyl carrier protein + CO2  (cytosol)
   Genes: WP_092206295.1 or WP_092206368.1 or WP_092206781.1 or WP_092209672.1

62. 3-oxoacyl-[acyl-carrier-protein] reductase (n-C12:1), EC 1.1.1.100
   3-oxo-cis-dodec-5-enoyl-[acyl-carrier protein] + H+ + Nicotinamide adenine dinucleotide phosphate - reduced -> (R)-3-hydroxy-cis-dodec-5-enoyl-[acyl-carrier protein] + Nicotinamide adenine dinucleotide phosphate  (cytosol)
   Genes: WP_092206384.1 or WP_092207187.1 or WP_092207242.1 or WP_092208342.1

63. 3-hydroxyacyl-[acyl-carrier-protein] dehydratase (n-C12:1), EC 4.2.1.61
   (R)-3-hydroxy-cis-dodec-5-enoyl-[acyl-carrier protein] -> H2O + Trans-3-cis-5-dodecenoyl-[acyl-carrier protein]  (cytosol)
   Genes: WP_092206412.1

64. Enoyl-[acyl-carrier-protein] reductase (NADH) (n-C12:1), EC 1.3.1.9
   H+ + Nicotinamide adenine dinucleotide - reduced + Trans-3-cis-5-dodecenoyl-[acyl-carrier protein] -> Cis-dodec-5-enoyl-[acyl-carrier protein] (n-C12:1) + Nicotinamide adenine dinucleotide  (cytosol)
   Genes: WP_092208277.1 or WP_092209729.1

65. 3-oxoacyl-[acyl-carrier-protein] synthase (n-C14:1), EC 2.3.1.41
   Cis-dodec-5-enoyl-[acyl-carrier protein] (n-C12:1) + H+ + Malonyl-[acyl-carrier protein] -> 3-oxo-cis-myristol-7-eoyl-[acyl-carrier protein] + Acyl carrier protein + CO2  (cytosol)
   Genes: WP_092206295.1 or WP_092206368.1 or WP_092206781.1 or WP_092209672.1

66. 3-oxoacyl-[acyl-carrier-protein] reductase (n-C14:1), EC 1.1.1.100
   3-oxo-cis-myristol-7-eoyl-[acyl-carrier protein] + H+ + Nicotinamide adenine dinucleotide phosphate - reduced -> (R)-3-hydroxy-cis-myristol-7-eoyl-[acyl-carrier protein] + Nicotinamide adenine dinucleotide phosphate  (cytosol)
   Genes: WP_092206384.1 or WP_092207187.1 or WP_092207242.1 or WP_092208342.1

67. 3-hydroxyacyl-[acyl-carrier-protein] dehydratase (n-C14:1), EC 4.2.1.61
   (R)-3-hydroxy-cis-myristol-7-eoyl-[acyl-carrier protein] -> H2O + Trans-3-cis-7-myristoleoyl-[acyl-carrier protein]  (cytosol)
   Genes: WP_092206412.1

68. Enoyl-[acyl-carrier-protein] reductase (NADH) (n-C14:1), EC 1.3.1.9
   H+ + Nicotinamide adenine dinucleotide - reduced + Trans-3-cis-7-myristoleoyl-[acyl-carrier protein] -> Nicotinamide adenine dinucleotide + Cis-tetradec-7-enoyl-[acyl-carrier protein] (n-C14:1)  (cytosol)
   Genes: WP_092208277.1 or WP_092209729.1

69. Enoyl-[acyl-carrier-protein] reductase (NADPH) (n-C14:1), EC 1.3.1.10
   H+ + Nicotinamide adenine dinucleotide phosphate - reduced + Trans-3-cis-7-myristoleoyl-[acyl-carrier protein] -> Nicotinamide adenine dinucleotide phosphate + Cis-tetradec-7-enoyl-[acyl-carrier protein] (n-C14:1)  (cytosol)
   Genes: WP_092208277.1

70. Enoyl-[acyl-carrier-protein] reductase (NADPH) (n-C12:1), EC 1.3.1.10
   H+ + Nicotinamide adenine dinucleotide phosphate - reduced + Trans-3-cis-5-dodecenoyl-[acyl-carrier protein] -> Cis-dodec-5-enoyl-[acyl-carrier protein] (n-C12:1) + Nicotinamide adenine dinucleotide phosphate  (cytosol)
   Genes: WP_092208277.1

71. Fatty-acyl-ACP hydrolase, EC 3.1.2.21
   H2O + Octanoyl-ACP (n-C8:0ACP) -> Acyl carrier protein + H+ + Octanoate (n-C8:0)  (cytosol)
   Genes: WP_092208402.1

72. Enoyl-[acyl-carrier-protein] reductase (NADPH) (n-C8:0), EC 2.3.1.86
   H+ + Nicotinamide adenine dinucleotide phosphate - reduced + Trans-Oct-2-enoyl-[acyl-carrier protein] -> Nicotinamide adenine dinucleotide phosphate + Octanoyl-ACP (n-C8:0ACP)  (cytosol)
   Genes: WP_092208277.1

73. Enoyl-[acyl-carrier-protein] reductase (NADPH) (n-C6:0), EC 2.3.1.86
   H+ + Nicotinamide adenine dinucleotide phosphate - reduced + Trans-Hex-2-enoyl-[acyl-carrier protein] -> Hexanoyl-ACP (n-C6:0ACP) + Nicotinamide adenine dinucleotide phosphate  (cytosol)
   Genes: WP_092208277.1

74. Enoyl-[acyl-carrier-protein] reductase (NADPH) (n-C4:0), EC 2.3.1.86
   But-2-enoyl-[acyl-carrier protein] + H+ + Nicotinamide adenine dinucleotide phosphate - reduced -> Butyryl-ACP (n-C4:0ACP) + Nicotinamide adenine dinucleotide phosphate  (cytosol)
   Genes: WP_092208277.1

75. D-alanine-D-alanine ligase (reversible), EC 6.3.2.4
   2 D-Alanine + ATP <-> ADP + D-Alanyl-D-alanine + H+ + Phosphate  (cytosol)
   Genes: WP_092209450.1

76. UDP-N-acetylmuramoyl-L-alanyl-D-glutamyl-meso-2,6-diaminopimeloyl-D-alanyl-D-alanine synthetase, EC 6.3.2.10
   D-Alanyl-D-alanine + ATP + UDP-N-acetylmuramoyl-L-alanyl-D-gamma-glutamyl-meso-2,6-diaminopimelate -> ADP + H+ + Phosphate + UDP-N-acetylmuramoyl-L-alanyl-D-glutamyl-meso-2,6-diaminopimeloyl-D-alanyl-D-alanine  (cytosol)
   Genes: WP_092209103.1 or WP_092210111.1

77. Phospho-N-acetylmuramoyl-pentapeptide-transferase (meso-2,6-diaminopimelate), EC 2.7.8.13
   Undecaprenyl phosphate + UDP-N-acetylmuramoyl-L-alanyl-D-glutamyl-meso-2,6-diaminopimeloyl-D-alanyl-D-alanine -> Undecaprenyl-diphospho-N-acetylmuramoyl-L-alanyl-D-glutamyl-meso-2,6-diaminopimeloyl-D-alanyl-D-alanine + UMP  (cytosol)
   Genes: WP_092205642.1

78. UDP-N-acetylglucosamine-N-acetylmuramyl-(pentapeptide)pyrophosphoryl-undecaprenol N-acetylglucosamine transferase, EC 2.4.1.227
   UDP-N-acetyl-D-glucosamine + Undecaprenyl-diphospho-N-acetylmuramoyl-L-alanyl-D-glutamyl-meso-2,6-diaminopimeloyl-D-alanyl-D-alanine -> H+ + Undecaprenyl-diphospho-N-acetylmuramoyl-(N-acetylglucosamine)-L-ala-D-glu-meso-2,6-diaminopimeloyl-D-ala-D-ala + UDP  (cytosol)
   Genes: WP_092205639.1

79. Fatty-acid-CoA thioesterase (decanoate), EC 3.1.2.2
   Decanoyl-CoA (n-C10:0CoA) + H2O -> Coenzyme A + Decanoate (n-C10:0) + H+  (cytosol)
   Genes: WP_092205729.1

80. Fatty-acid-CoA thioesterase (dodecanoate), EC 3.1.2.2
   Dodecanoyl-CoA (n-C12:0CoA) + H2O -> Coenzyme A + Dodecanoate (n-C12:0) + H+  (cytosol)
   Genes: WP_092205729.1

81. Fatty-acid-CoA thioesterase (tetradecanoate), EC 3.1.2.2
   H2O + Tetradecanoyl-CoA (n-C14:0CoA) -> Coenzyme A + H+ + Tetradecanoate (n-C14:0)  (cytosol)
   Genes: WP_092205729.1 or WP_092206128.1

82. Fatty-acid-CoA thioesterase (hexadecanoate), EC 3.1.2.22
   H2O + Palmitoyl-CoA (n-C16:0CoA) -> Coenzyme A + H+ + Hexadecanoate (n-C16:0)  (cytosol)
   Genes: WP_092205729.1 or WP_092206128.1

83. Fatty-acid-CoA thioesterase (hexanoate)
   H2O + Hexanoyl-CoA (n-C6:0CoA) -> Coenzyme A + H+ + Hexanoate (n-C6:0)  (cytosol)
   Genes: WP_092205729.1

84. Fatty-acid-CoA thioesterase (octanoate)
   H2O + Octanoyl-CoA (n-C8:0CoA) -> Coenzyme A + H+ + Octanoate (n-C8:0)  (cytosol)
   Genes: WP_092205729.1

85. Fatty-acid-CoA ligase (tetradecenoate transport via vectoral Co-A coupling)
   ATP [cytosol] + Coenzyme A [cytosol] + H+ [periplasm] + Tetradecenoate (n-C14:1) [periplasm] -> AMP [cytosol] + H+ [cytosol] + Diphosphate [cytosol] + Tetradecenoyl-CoA (n-C14:1CoA) [cytosol]

86. Fatty-acid-CoA thioesterase (tetradecenoate)
   H2O + Tetradecenoyl-CoA (n-C14:1CoA) -> Coenzyme A + H+ + Tetradecenoate (n-C14:1)  (cytosol)
   Genes: WP_092205729.1

87. Fatty-acid-CoA ligase (hexadecenoate transport via vectoral Co-A coupling)
   ATP [cytosol] + Coenzyme A [cytosol] + H+ [periplasm] + Hexadecenoate (n-C16:1) [periplasm] -> AMP [cytosol] + H+ [cytosol] + Hexadecenoyl-CoA (n-C16:1CoA) [cytosol] + Diphosphate [cytosol]

88. Fatty-acid-CoA thioesterase (hexadecenoate)
   H2O + Hexadecenoyl-CoA (n-C16:1CoA) -> Coenzyme A + H+ + Hexadecenoate (n-C16:1)  (cytosol)
   Genes: WP_092205729.1 or WP_092206128.1

89. Fatty-acid-CoA ligase (octadecanoate transport via vectoral Co-A coupling)
   ATP [cytosol] + Coenzyme A [cytosol] + H+ [periplasm] + Octadecanoate (n-C18:0) [periplasm] -> AMP [cytosol] + H+ [cytosol] + Diphosphate [cytosol] + Stearoyl-CoA (n-C18:0CoA) [cytosol]

90. Fatty-acid-CoA thioesterase (octadecanoate), EC 3.1.2.2
   H2O + Stearoyl-CoA (n-C18:0CoA) -> Coenzyme A + H+ + Octadecanoate (n-C18:0)  (cytosol)
   Genes: WP_092205729.1

91. Fatty-acid-CoA ligase (octadecenoate transport via vectoral Co-A coupling)
   ATP [cytosol] + Coenzyme A [cytosol] + H+ [periplasm] + Octadecenoate (n-C18:1) [periplasm] -> AMP [cytosol] + H+ [cytosol] + Octadecenoyl-CoA (n-C18:1CoA) [cytosol] + Diphosphate [cytosol]

92. Fatty-acid-CoA thioesterase (octadecenoate)
   H2O + Octadecenoyl-CoA (n-C18:1CoA) -> Coenzyme A + H+ + Octadecenoate (n-C18:1)  (cytosol)
   Genes: WP_092205729.1

93. Glucosamine-1-phosphate N-acetyltransferase, EC 2.3.1.157
   Acetyl-CoA + D-Glucosamine 1-phosphate -> N-Acetyl-D-glucosamine 1-phosphate + Coenzyme A + H+  (cytosol)
   Genes: WP_092206134.1

94. UDP-N-acetylglucosamine diphosphorylase, EC 2.7.7.23
   N-Acetyl-D-glucosamine 1-phosphate + H+ + UTP -> Diphosphate + UDP-N-acetyl-D-glucosamine  (cytosol)
   Genes: WP_092206134.1

95. UDP-N-acetylglucosamine 1-carboxyvinyltransferase, EC 2.5.1.7
   Phosphoenolpyruvate + UDP-N-acetyl-D-glucosamine -> Phosphate + UDP-N-acetyl-3-O-(1-carboxyvinyl)-D-glucosamine  (cytosol)
   Genes: WP_092206839.1

96. UDP-N-acetylenolpyruvoylglucosamine reductase, EC 1.3.1.98
   H+ + Nicotinamide adenine dinucleotide phosphate - reduced + UDP-N-acetyl-3-O-(1-carboxyvinyl)-D-glucosamine -> Nicotinamide adenine dinucleotide phosphate + UDP-N-acetylmuramate  (cytosol)
   Genes: WP_092209281.1

97. UDP-N-acetylmuramoyl-L-alanine synthetase, EC 6.3.2.8
   L-Alanine + ATP + UDP-N-acetylmuramate -> ADP + H+ + Phosphate + UDP-N-acetylmuramoyl-L-alanine  (cytosol)
   Genes: WP_092205638.1 or WP_092209334.1

98. UDP-N-acetylmuramoyl-L-alanyl-D-glutamate synthetase, EC 6.3.2.9
   ATP + D-Glutamate + UDP-N-acetylmuramoyl-L-alanine -> ADP + H+ + Phosphate + UDP-N-acetylmuramoyl-L-alanyl-D-glutamate  (cytosol)
   Genes: WP_092205641.1

99. UDP-N-acetylmuramoyl-L-alanyl-D-glutamyl-meso-2,6-diaminopimelate synthetase, EC 6.3.2.13
   Meso-2,6-Diaminoheptanedioate + ATP + UDP-N-acetylmuramoyl-L-alanyl-D-glutamate -> ADP + H+ + Phosphate + UDP-N-acetylmuramoyl-L-alanyl-D-gamma-glutamyl-meso-2,6-diaminopimelate  (cytosol)
   Genes: WP_092205643.1

100. UTP-glucose-1-phosphate uridylyltransferase (irreversible), EC 2.7.7.9
   D-Glucose 1-phosphate + H+ + UTP -> Diphosphate + UDPglucose  (cytosol)
   Genes: WP_092206134.1

101. UDPglucose 6-dehydrogenase, EC 1.1.1.22
   H2O + 2 Nicotinamide adenine dinucleotide + UDPglucose -> 3 H+ + 2 Nicotinamide adenine dinucleotide - reduced + UDP-D-glucuronate  (cytosol)
   Genes: WP_092206158.1

102. Glutamine-fructose-6-phosphate transaminase, EC 2.6.1.16
   D-Fructose 6-phosphate + L-Glutamine -> D-Glucosamine 6-phosphate + L-Glutamate  (cytosol)
   Genes: WP_092206035.1

103. Phosphoglucosamine mutase, EC 5.4.2.10
   D-Glucosamine 1-phosphate <-> D-Glucosamine 6-phosphate  (cytosol)

104. Glutamate racemase, EC 5.1.1.3
   D-Glutamate <-> L-Glutamate  (cytosol)
   Genes: WP_092206578.1

105. DTDP-4-dehydrorhamnose reductase, EC 1.1.1.133
   DTDP-4-dehydro-6-deoxy-L-mannose + H+ + Nicotinamide adenine dinucleotide phosphate - reduced -> DTDP-L-rhamnose + Nicotinamide adenine dinucleotide phosphate  (cytosol)
   Genes: WP_092206176.1

106. Undecaprenyl-diphosphatase
   H2O + Undecaprenyl diphosphate -> H+ + Phosphate + Undecaprenyl phosphate  (cytosol)
   Genes: WP_092205916.1

107. Undecaprenyl phosphate 4-amino-4-deoxy L-arabinose synthase
   Undecaprenyl phosphate + Uridine 5''-diphospho-{beta}-4-deoxy-4-amino-L-arabinose -> Undecaprenyl phosphate-4-amino-4-deoxy-L-arabinose + UDP  (cytosol)
   Genes: WP_092208050.1

108. Undecaprenyl-diphosphatase (periplasm)
   H2O + Undecaprenyl diphosphate -> H+ + Phosphate + Undecaprenyl phosphate  (extracellular space)
   Genes: WP_092205916.1

109. GDP-mannose phyrophosphatase, EC 3.6.1.21
   GDP-D-mannose + H2O -> GMP + 2 H+ + D-Mannose 1-phosphate  (cytosol)
   Genes: WP_092206805.1

110. Mannose-1-phosphate guanylyltransferase (GDP), EC 2.7.7.22
   GDP + H+ + D-Mannose 1-phosphate -> GDP-D-mannose + Phosphate  (cytosol)
   Genes: WP_092210028.1

Genes: WP_092206412.1, WP_092206384.1, WP_092207187.1, WP_092207242.1, WP_092208342.1, WP_092206295.1, WP_092206368.1, WP_092206781.1, WP_092209672.1, WP_092209450.1, WP_092208277.1, WP_092209729.1, WP_092208402.1, WP_092205729.1, WP_092206128.1, WP_092206134.1, WP_092206805.1, WP_092206035.1, WP_092206578.1, WP_092210028.1, WP_092205642.1, WP_092206176.1, WP_092205643.1, WP_092206839.1, WP_092205639.1, WP_092205641.1, WP_092205638.1, WP_092209334.1, WP_092209281.1, WP_092205916.1, WP_092206158.1, WP_092209103.1, WP_092210111.1, WP_092208050.1